# Folate transport and metabolism - Paenibacillus sonchi
KEGG pathway pson04981
Organism: Paenibacillus sonchi (Prokaryotes > Bacteria > Bacilli > Paenibacillus)
Projected from a reference pathway through KEGG orthologs, so not all of it need apply to this organism.
Class: Organismal Systems > Digestive system

[Genes]
- JI735_14410: 5-formyltetrahydrofolate cyclo-ligase [K01934; EC 6.3.3.2]
- JI735_06400: serine hydroxymethyltransferase [K00600; EC 2.1.2.1]
- thyA (JI735_26105): thymidylate synthase [K00560; EC 2.1.1.45]
- metH (JI735_26240): methionine synthase [K00548; EC 2.1.1.13]
